# RNA processing > RNA 3'-end processing > mRNA polyadenylation > Cleavage Stimulatory Factor (CstF) complex > component CstF64/Rna15

Organism: Gossypium hirsutum
Source: MapMan bin assignment (PLAZA 5.0)

Genes assigned to this bin (4):
Gohir.D06G114601, Gohir.D05G249100, Gohir.A06G110700, Gohir.A05G247600

Identifier: 16.3.1.3.2
Parent bin: RNA processing > RNA 3'-end processing > mRNA polyadenylation > Cleavage Stimulatory Factor (CstF) complex
